One subsystem of EMBL GEMs Xanthomarina gelatinilytica AK20, a genome-scale metabolic model of Xanthomarina gelatinilytica AK20: 3 reactions and 3 genes.
The model file names no subsystems; reactions are grouped by the subsystem or pathway that their identifiers have in BiGG, VMH, KEGG or MetaCyc, so a group may be only a fragment of its pathway.

1. Adenylate kinase (Inorganic triphosphate), EC 2.7.4.3
   AMP + Inorganic triphosphate <-> ADP + Diphosphate  (cytosol)
   Genes: WP_081602636.1

2. CMP deaminase, EC 3.5.4.12
   CMP + H+ + H2O -> Ammonium + UMP  (cytosol)
   Genes: D778_RS03235 [WP_007647639_1]

3. CTP synthase  NH3, EC 6.3.4.2
   ATP + Ammonium + UTP -> ADP + CTP + 2 H+ + Phosphate  (cytosol)
   Genes: D778_RS05575 [WP_007648550_1]

Subsystem: Nucleotide Metabolism